MapMan bin: RNA processing > messenger ribonucleoparticle (mRNP) export > TREX/THO mRNP trafficking complex > mRNA export adaptor activities > mRNA-binding adaptor (ALY/Tho4)
Species: Lactuca sativa
Database: MapMan bin assignment (PLAZA 5.0)
Identifier: 16.10.1.2.1
Parent bin: RNA processing > messenger ribonucleoparticle (mRNP) export > TREX/THO mRNP trafficking complex > mRNA export adaptor activities

Genes assigned to this bin (5):
- Lsat_1_v5_gn_6_31400
- Lsat_1_v5_gn_2_69001
- Lsat_1_v5_gn_3_64740
- Lsat_1_v5_gn_2_117740
- Lsat_1_v5_gn_8_77900
